Organism: Pantoea vagans. Proteins placed by automatic annotation (unreviewed entries).

Sub-pathway: S-adenosylmethioninamine from S-adenosyl-L-methionine
Step 1 of 1: adenosylmethionine decarboxylase (EC 4.1.1.50). Genes: speD (LK04_15150, A0A0U3TI75)
  S-adenosyl-L-methionine + H(+) = S-adenosyl 3-(methylsulfanyl)propylamine + CO2 [RHEA:15981]

Pathway: S-adenosylmethioninamine biosynthesis (amine and polyamine biosynthesis) in Pantoea vagans.
